MapMan bin: Multi-process regulation > PEB protein-dependent signalling
Species: Cardamine hirsuta
Database: MapMan bin assignment (PLAZA 5.0)
Identifier: 27.8
Parent bin: Multi-process regulation
Child terms with annotated genes: Multi-process regulation > PEB protein-dependent signalling > regulatory protein (PEBP) (6)

Multi-process regulation > PEB protein-dependent signalling > regulatory protein (PEBP) (6):
- CARHR018690
- CARHR057150
- CARHR121450
- CARHR209420
- CARHR227200
- CARHR275830
